Glutathione biosynthesis in Luteimonas salinisoli

Class: Sulfur metabolism. Proteins placed by automatic annotation (unreviewed entries).

Sub-pathway: glutathione from L-cysteine and L-glutamate
Step 2 of 2: glutathione synthase (EC 6.3.2.3). Genes: gshB (H0E84_10150, A0A853JBX1)
  gamma-L-glutamyl-L-cysteine + glycine + ATP = glutathione + ADP + phosphate + H(+) [RHEA:13557]
